MapMan bin: Secondary metabolism > terpenoids > carotenoid biosynthesis > carotenes > phytoene desaturase (PDS)
Species: Zostera marina
Database: MapMan bin assignment (PLAZA 5.0)
Identifier: 9.1.6.1.2
Parent bin: Secondary metabolism > terpenoids > carotenoid biosynthesis > carotenes

Genes assigned to this bin (1):
- Zosma06g13120
